MapMan bin: Protein modification > phosphorylation > protein dual-specifity phosphatase families
Species: Vaccinium macrocarpon
Database: MapMan bin assignment (PLAZA 5.0)
Identifier: 18.4.27
Parent bin: Protein modification > phosphorylation
Child terms with annotated genes: Protein modification > phosphorylation > protein dual-specifity phosphatase families > MAP-kinase phosphatase (6)

Protein modification > phosphorylation > protein dual-specifity phosphatase families > MAP-kinase phosphatase (6):
vmacro01116, vmacro07144, vmacro07780, vmacro09373, vmacro15304, vmacro19166
